Phenylacetate degradation in Williamsia limnetica

Class: Aromatic compound metabolism. Proteins placed by automatic annotation (unreviewed entries).

Member: phenylacetate--CoA ligase (EC 6.2.1.30). Genes: DFR67_109132 (A0A318RTJ8)
  2-phenylacetate + ATP + CoA = phenylacetyl-CoA + AMP + diphosphate [RHEA:20956]
